One subsystem of AGORA2 Prevotella histicola F0411, a genome-scale metabolic model of Prevotella histicola F0411, version 2.01: 10 reactions and 7 genes.
Reactions are grouped by the subsystem they have in other AGORA2 strains.

1. acyl-carrier protein synthase, EC 2.7.8.7
   apoprotein + Coenzyme A => acyl carrier protein + proton + adenosine 3,5-bismonophosphate(4-)  (cytoplasm)

2. 3-methyl-2-oxobutanoate hydroxymethyltransferase, EC 2.1.2.11
   3-methyl-2-oxobutanoate + Water + 5,10-Methylenetetrahydrofolate => 2-Dehydropantoate + 5,6,7,8-Tetrahydrofolate  (cytoplasm)
   Genes: HMPREF9138_RS02210

3. 2 dehydropantoate 2 reductase, EC 1.1.1.169
   2-Dehydropantoate + proton + Nicotinamide adenine dinucleotide phosphate - reduced <=> Nicotinamide adenine dinucleotide phosphate + (R)-Pantoate  (cytoplasm)
   Genes: HMPREF9138_RS03780

4. pantothenate synthase, EC 6.3.2.1
   beta-alanine + ATP + (R)-Pantoate => AMP + proton + (R)-Pantothenate + Diphosphate  (cytoplasm)
   Genes: HMPREF9138_RS02560

5. Pantothenate Kinase, EC 2.7.1.33
   ATP + (R)-Pantothenate => D-4-Phosphopantothenate + ADP + proton  (cytoplasm)
   Genes: HMPREF9138_RS02930

6. Phosphopantothenate-Cysteine Ligase, EC 6.3.2.-, 6.3.2.5
   D-4-Phosphopantothenate + ATP + L-cysteine => N-((R)-4-Phosphopantothenoyl)-L-cysteine + AMP + proton + Diphosphate  (cytoplasm)
   Genes: HMPREF9138_RS03475

7. Phosphopantothenoylcysteine Decarboxylase, EC 4.1.1.36
   N-((R)-4-Phosphopantothenoyl)-L-cysteine + proton => Carbon dioxide + Pantetheine 4-phosphate  (cytoplasm)
   Genes: HMPREF9138_RS03475 and HMPREF9138_RS03475

8. Phosphopantetheine Adenylyltransferase (Ec 2.7.7.3)
   ATP + proton + Pantetheine 4-phosphate => Dephospho-CoA + Diphosphate  (cytoplasm)
   Genes: HMPREF9138_RS07575

9. Dephospho Coenzyme A Kinase, EC 2.7.1.24
   ATP + Dephospho-CoA => ADP + Coenzyme A + proton  (cytoplasm)
   Genes: HMPREF9138_RS04465

10. (R)-4-Phosphopantothenate:L-Cysteine Ligase Ec:6.3.2.5
   D-4-Phosphopantothenate + CTP + L-cysteine => N-((R)-4-Phosphopantothenoyl)-L-cysteine + CMP + proton + Diphosphate  (cytoplasm)
   Genes: HMPREF9138_RS03475

Subsystem: CoA synthesis